Gut microbiome atlas model msp_0636: Chloroalkane and chloroalkene degradation
Organism: Alistipes [Bacteroidales] bacterium 55 9 (metagenomic species pangenome msp_0636)
4 reactions.
The model file names no subsystems; reactions are grouped by the subsystem or pathway that their identifiers have in BiGG, VMH, KEGG or MetaCyc, so a group may be only a fragment of its pathway.

1. rxn03552, EC 1.2.1.3
   H2O + 3-Chloroallyl aldehyde => 3 H+ + trans-3-Chloroacrylic acid  (cytosol)

2. Chloroacetaldehyde:NAD+ oxidoreductase, EC 1.2.1.3
   H2O + NAD + 2-Chloroethanal => NADH + 2 H+ + Chloroacetic acid  (cytosol)

3. rxn06890, EC 1.2.1.3
   H2O + cis-3-Chloroallyl aldehyde => 3 H+ + cis-3-Chloroacrylic acid  (cytosol)

4. rxn06926, EC 1.18.6.1
   H2O + ATP + H+ + Ethyne + Reducedferredoxin <=> ADP + Phosphate + Ethylene + Oxidizedferredoxin  (cytosol)